Organism: Chryseobacterium defluvii. Proteins placed by automatic annotation (unreviewed entries).

Sub-pathway: AMP from ADP
Step 1 of 1: adenylate kinase (EC 2.7.4.3). Genes: adk (BCF58_1591, A0A495SC54), adk (HNP38_000036, A0A840KAB7)
  AMP + ATP = 2 ADP [RHEA:12973]

Sub-pathway: AMP from adenine
Step 1 of 1: adenine phosphoribosyltransferase (EC 2.4.2.7). Genes: apt (BCF58_2864, A0A495S9Z2), apt (HNP38_002079, A0A840KGY8)
  AMP + diphosphate = 5-phospho-alpha-D-ribose 1-diphosphate + adenine [RHEA:16609]

Pathway: AMP biosynthesis via salvage pathway (purine metabolism) in Chryseobacterium defluvii.
